# Phosphotransferase system (PTS) - Kribbella flavida
KEGG pathway kfl02060
Organism: Kribbella flavida (Prokaryotes > Bacteria > Actinomycetota > Kribbella)
Projected from a reference pathway through KEGG orthologs, so not all of it need apply to this organism.
Class: Environmental Information Processing > Membrane transport

The phosphoenolpyruvate (PEP)-dependent phosphotransferase system (PTS) is a major mechanism used by bacteria for uptake of carbohydrates, particularly hexoses, hexitols, and disaccharides, where the source of energy is from PEP. The PTS consists of two general components, enzyme I (EI) and histidine phosphocarrier protein (HPr), and of membrane-bound sugar specific permeases (enzymes II). Each enzyme II (EII) complex consists of one or two hydrophobic integral membrane domains (domains C and D) and two hydrophilic domains (domains A and B). EII complexes may exist as distinct proteins or as a single multidomain protein. The PTS catalyzes the uptake of carbohydrates and their conversion into their respective phosphoesters during transport. There are four successive phosphoryl transfers in the PTS. Initial autophosphorylation of EI, using PEP as a substrate, is followed by transfer of the phosphoryl group from EI to HPr. EIIA catalyzes the self-phosphoryl transfer from HPr after which the phosphoryl group is transferred to histidine or cysteine residues of EIIB. The sugar is transported through the membrane-bound EIIC and is phosphorylated by the appropriate sugar-specific EIIB.

## Interactions and regulation (reference wiring, genes placed by orthology)
* Key: -> activation, -| inhibition, => induced expression, =| repressed expression, --- binding, -+- dissociation, ..> indirect effect, -/- lost interaction, ... state change.
* Kfla_1208 [fruK] is linked to beta-D-Fructose 1,6-bisphosphate (relation type not given)

## Genes
* Kfla_6664: phosphoenolpyruvate-protein phosphotransferase [K23993; EC 2.7.3.9, 2.7.1.202]
* Kfla_1208: PfkB domain protein [K00882; EC 2.7.1.56]

## Compounds on the reference map, across all species
Pyruvate; D-Glucose; Ascorbate; Phosphoenolpyruvate; Sucrose; D-Glucose 6-phosphate; D-Fructose; D-Galactose; N-Acetyl-D-glucosamine; D-Mannose; Cellobiose; Maltose; Lactose; D-Mannose 6-phosphate; D-Glucosamine; D-Glucosamine 6-phosphate; N-Acetyl-D-glucosamine 6-phosphate; Mannitol; D-Mannitol 1-phosphate; alpha,alpha'-Trehalose 6-phosphate; Nitrogen; D-Sorbitol; alpha,alpha-Trehalose; D-Fructose 1-phosphate; Sorbitol 6-phosphate; D-Galactose 6-phosphate; N-Acetyl-D-galactosamine; Salicin; Sorbose; Chitobiose; Galactitol; D-Glucoside; D-Galactosamine; N-Acetylmuramate; Sorbose 1-phosphate; Maltose 6'-phosphate; 2-Amino-2-deoxy-D-gluconate; 6-Phospho-beta-D-glucosyl-(1,4)-D-glucose; Lactose 6'-phosphate; Arbutin; Arbutin 6-phosphate; Salicin 6-phosphate; Galactitol 1-phosphate; N-Acetyl-D-galactosamine 6-phosphate; D-Galactosamine 6-phosphate; 2-O-(alpha-D-Mannosyl)-D-glycerate; L-Ascorbate 6-phosphate; Fructoselysine; Fructoselysine 6-phosphate; Sucrose 6-phosphate; N-Acetylmuramic acid 6-phosphate; 2-O-(6-Phospho-alpha-mannosyl)-D-glycerate; D-Glucosaminate-6-phosphate; Glucoselysine; Glucoselysine-6-phosphate; N,N'-Diacetylchitobiose 6'-phosphate
